Organism: Streptomyces puniciscabiei. Proteins placed by automatic annotation (unreviewed entries).

Sub-pathway: L-leucine from 3-methyl-2-oxobutanoate
Step 1 of 4: 2-isopropylmalate synthase (EC 2.3.3.13). Genes: leuA (FB563_4363, A0A542UJP4)
  3-methyl-2-oxobutanoate + acetyl-CoA + H2O = (2S)-2-isopropylmalate + CoA + H(+) [RHEA:21524]
Step 2 of 4: 3-isopropylmalate dehydratase (EC 4.2.1.33). Genes: leuD (FB563_1245, A0A542UB52), leuC (FB563_1246, A0A542UB87)
  (2R,3S)-3-isopropylmalate = (2S)-2-isopropylmalate [RHEA:32287]
Step 3 of 4: 3-isopropylmalate dehydrogenase (EC 1.1.1.85). Genes: leuB (FB563_1289, A0A542UB79)
  (2R,3S)-3-isopropylmalate + NAD(+) = 4-methyl-2-oxopentanoate + CO2 + NADH [RHEA:32271]
Step 4 of 4: branched-chain-amino-acid transaminase (EC 2.6.1.42). Genes: FB563_1288 (A0A542UBC4)
  L-leucine + 2-oxoglutarate = 4-methyl-2-oxopentanoate + L-glutamate [RHEA:18321]
  L-valine + 2-oxoglutarate = 3-methyl-2-oxobutanoate + L-glutamate [RHEA:24813]
  L-isoleucine + 2-oxoglutarate = (S)-3-methyl-2-oxopentanoate + L-glutamate [RHEA:24801]

Pathway: L-leucine biosynthesis (amino-acid biosynthesis) in Streptomyces puniciscabiei.
